Organism: Oreocharis arfaki. Proteins placed by automatic annotation (unreviewed entries).

Sub-pathway: N-formimidoyl-L-glutamate from L-histidine
Step 3 of 3: imidazolonepropionase (EC 3.5.2.7). Genes: Amdhd1 (OREARF_R03098, A0A7K6JXF2)
  4-imidazolone-5-propanoate + H2O = N-formimidoyl-L-glutamate [RHEA:23660]

Not placed at a step:
Other members. Genes: Ftcd (OREARF_R10201, A0A7K6K624)

Pathway: L-histidine degradation into L-glutamate (amino-acid degradation) in Oreocharis arfaki.
